Gut microbiome atlas model msp_0339: Benzoate degradation
Organism: unclassified Prevotella (metagenomic species pangenome msp_0339)
4 reactions.
The model file names no subsystems; reactions are grouped by the subsystem or pathway that their identifiers have in BiGG, VMH, KEGG or MetaCyc, so a group may be only a fragment of its pathway.

reaction | equation | compartment | EC | gene rule | PMID
rxn00255: 4-Hydroxy-4-carboxymethyl-2-oxoglutarate pyruvate-lyase | 4-Carboxy-4-hydroxy-2-oxoadipate → Pyruvate + Oxaloacetate | cytosol | 4.1.3.17 | - | -
rxn00004: 4-Hydroxy-4-methyl-2-oxoglutarate pyruvate-lyase | 2 Pyruvate → Parapyruvate | cytosol | 4.1.3.17 | - | -
rxn01452: (S)-3-Hydroxybutanoyl-CoA:NADP+ oxidoreductase | NADPH + H+ + Acetoacetyl-CoA → NADP + (S)-3-Hydroxybutyryl-CoA | cytosol | 1.1.1.157 | - | -
rxn01896: 2-hydroxymuconic semi-aldehyde | H2O + 2-Hydroxymuconic semialdehyde → Formate + H+ + Oxopent-4-enoate | cytosol | 3.7.1.9 | - | -